DNA replication in Theobroma cacao

Class: Genetic information processing. Proteins placed by automatic annotation (unreviewed entries).

Member: ribonucleoside-diphosphate reductase (EC 1.17.4.1). Genes: TCM_001302 (A0A061DIE7), TCM_035668 (A0A061FIR0)
  a 2'-deoxyribonucleoside 5'-diphosphate + [thioredoxin]-disulfide + H2O = a ribonucleoside 5'-diphosphate + [thioredoxin]-dithiol [RHEA:23252]
